One subsystem of EMBL GEMs Deinococcus deserti VCD115, a genome-scale metabolic model of Deinococcus deserti VCD115: 48 reactions and 1 gene.
The model file names no subsystems; reactions are grouped by the subsystem or pathway that their identifiers have in BiGG, VMH, KEGG or MetaCyc, so a group may be only a fragment of its pathway.

1. 23cAMP transport via diffusion (extracellular to periplasm)
   2',3'-Cyclic AMP [extracellular space] ⇌ 2',3'-Cyclic AMP [periplasm]

2. 23cCMP transport via diffusion (extracellular to periplasm)
   2',3'-Cyclic CMP [extracellular space] ⇌ 2',3'-Cyclic CMP [periplasm]

3. 23cGMP transport via diffusion (extracellular to periplasm)
   2',3'-Cyclic GMP [extracellular space] ⇌ 2',3'-Cyclic GMP [periplasm]

4. 23cUMP transport via diffusion (extracellular to periplasm)
   2',3'-Cyclic UMP [extracellular space] ⇌ 2',3'-Cyclic UMP [periplasm]

5. O-Acetyl-L-serine transport via diffusion (extracellular to periplasm)
   O-Acetyl-L-serine [extracellular space] ⇌ O-Acetyl-L-serine [periplasm]

6. Acetate transport via diffusion (extracellular to periplasm)
   Acetate [extracellular space] ⇌ Acetate [periplasm]

7. AMP transport via diffusion (extracellular to periplasm)
   AMP [extracellular space] ⇌ AMP [periplasm]

8. GlcNAc-anhMurNAc transport via diffusion (extracellular to periplasm)
   N-Acetyl-D-glucosamine(anhydrous)N-Acetylmuramic acid [extracellular space] ⇌ N-Acetyl-D-glucosamine(anhydrous)N-Acetylmuramic acid [periplasm]

9. L-aspartate transport via diffusion (extracellular to periplasm)
   L-Aspartate [extracellular space] ⇌ L-Aspartate [periplasm]

10. L-Cysteinylglycine transport via diffusion (extracellular to periplasm)
   Cys-Gly [extracellular space] ⇌ Cys-Gly [periplasm]

11. Choline transport via diffusion (extracellular to periplasm)
   Choline [extracellular space] ⇌ Choline [periplasm]

12. CMP transport via diffusion (extracellular to periplasm)
   CMP [extracellular space] ⇌ CMP [periplasm]

13. Cobalt (Co+2) transport via diffusion (extracellular to periplasm)
   Co2+ [extracellular space] ⇌ Co2+ [periplasm]

14. Copper (Cu+1) transport via diffusion (extracellular to periplasm)
   Cu+ [extracellular space] ⇌ Cu+ [periplasm]

15. Cytidine transport via diffusion (extracellular to periplasm)
   Cytidine [extracellular space] ⇌ Cytidine [periplasm]

16. DAMP transport via diffusion (extracellular to periplasm)
   DAMP [extracellular space] ⇌ DAMP [periplasm]

17. D-arabinose transport via diffusion (extracellular to periplasm)
   D Arabinose [extracellular space] ⇌ D Arabinose [periplasm]
   Genes: WP_012692331.1

18. Decanoate transport via diffusion (extracellular to periplasm)
   Decanoate (n-C10:0) [extracellular space] ⇌ Decanoate (n-C10:0) [periplasm]

19. DCMP transport via diffusion (extracellular to periplasm)
   DCMP [extracellular space] ⇌ DCMP [periplasm]

20. DGMP transport via diffusion (extracellular to periplasm)
   DGMP [extracellular space] ⇌ DGMP [periplasm]

21. DTMP transport via diffusion (extracellular to periplasm)
   DTMP [extracellular space] ⇌ DTMP [periplasm]

22. D-fructuronate transport via diffusion (extracellular)
   D-Fructuronate [extracellular space] ⇌ D-Fructuronate [periplasm]

23. Fumarate transport via diffusion (extracellular to periplasm)
   Fumarate [extracellular space] ⇌ Fumarate [periplasm]

24. GMP transport via diffusion (extracellular to periplasm)
   GMP [extracellular space] ⇌ GMP [periplasm]

25. H2O transport via diffusion (extracellular to periplasm)
   H2O [extracellular space] ⇌ H2O [periplasm]
   Genes: none (spontaneous)

26. Hydrogen transport via diffusion (extracellular to periplasm)
   H2 [extracellular space] ⇌ H2 [periplasm]

27. 3-hydroxycinnamic acid transport via diffusion (extracellular to periplasm)
   3-hydroxycinnamic acid [extracellular space] ⇌ 3-hydroxycinnamic acid [periplasm]

28. Mercury (Hg+2) transport via diffusion (extracellular to periplasm)
   Hg2+ [extracellular space] ⇌ Hg2+ [periplasm]

29. L-isoleucine transport via diffusion (extracellular to periplasm)
   L-Isoleucine [extracellular space] ⇌ L-Isoleucine [periplasm]

30. IMP transport via diffusion (extracellular to periplasm)
   IMP [extracellular space] ⇌ IMP [periplasm]

31. L-leucine transport via diffusion (extracellular to periplasm)
   L-Leucine [extracellular space] ⇌ L-Leucine [periplasm]

32. D-Malate transport via diffusion (extracellular to periplasm)
   D-Malate [extracellular space] ⇌ D-Malate [periplasm]

33. Malate transport via diffusion (extracellular to periplasm)
   L-Malate [extracellular space] ⇌ L-Malate [periplasm]

34. Ammonia transport via diffusion (extracellular to periplasm)
   Ammonium [extracellular space] ⇌ Ammonium [periplasm]
   Genes: none (spontaneous)

35. Nitrate transport via diffusion (extracellular to periplasm)
   Nitrate [extracellular space] ⇌ Nitrate [periplasm]

36. Oxaloacetate transport via diffusion extracellular to periplasm, EC 5.3.2.2
   Oxaloacetate [extracellular space] ⇌ Oxaloacetate [periplasm]

37. Octanoate transport via diffusion (extracellular to periplasm)
   Octanoate (n-C8:0) [extracellular space] ⇌ Octanoate (n-C8:0) [periplasm]

38. Orotate transport via diffusion (extracellular to periplasm)
   Orotate [extracellular space] ⇌ Orotate [periplasm]

39. L-Prolinylglycine transport via diffusion (extracellular to periplasm)
   L-Prolinylglycine [extracellular space] ⇌ L-Prolinylglycine [periplasm]

40. Psicoselysine transporter via diffusion (extracellular)
   Psicoselysine [extracellular space] ⇌ Psicoselysine [periplasm]

41. Ribose transport via diffusion (extracellular to periplasm)
   D-Ribose [extracellular space] ⇌ D-Ribose [periplasm]

42. D-tartrate transport via diffusion (extracellular to periplasm)
   D-tartrate [extracellular space] ⇌ D-tartrate [periplasm]

43. Trehalose transport via diffusion (extracellular to periplasm)
   Trehalose [extracellular space] ⇌ Trehalose [periplasm]

44. UMP transport via diffusion (extracellular to periplasm)
   UMP [extracellular space] ⇌ UMP [periplasm]

45. L-valine transport via diffusion (extracellular to periplasm)
   L-Valine [extracellular space] ⇌ L-Valine [periplasm]

46. XMP transport via diffusion (extracellular to periplasm)
   Xanthosine 5'-phosphate [extracellular space] ⇌ Xanthosine 5'-phosphate [periplasm]

47. Xanthosine transport via diffusion (extracellular to periplasm)
   Xanthosine [extracellular space] ⇌ Xanthosine [periplasm]

48. Zinc (Zn+2) transport via diffusion (extracellular to periplasm)
   Zinc [extracellular space] ⇌ Zinc [periplasm]

Subsystem: Transport, Outer Membrane Porin